A KEGG organism pathway
Organism: Alkalilimnicola ehrlichii (Prokaryotes > Bacteria > other Gammaproteobacteria > Alkalilimnicola)
Projected from a reference pathway through KEGG orthologs, so not all of it need apply to this organism.

## Reactions
di-trans,poly-cis-Undecaprenyl diphosphate => di-trans,poly-cis-Undecaprenyl phosphate. di-trans,poly-cis-Undecaprenyl diphosphate + H2O <=> di-trans,poly-cis-Undecaprenyl phosphate + Orthophosphate (R05627, EC 3.6.1.27). Catalysed by undecaprenyl-diphosphatase: Mlg_0821.
UDP-N-acetyl-D-glucosamine + di-trans,poly-cis-Undecaprenyl phosphate => N-Acetyl-alpha-D-glucosaminyl-diphospho-ditrans,octacis-undecaprenol. UDP-N-acetyl-D-glucosamine + di-trans,poly-cis-Undecaprenyl phosphate <=> N-Acetyl-alpha-D-glucosaminyl-diphospho-ditrans,octacis-undecaprenol + UMP (R12859, EC 2.7.8.33). Catalysed by UDP-GlcNAc:undecaprenyl-phosphate/decaprenyl-phosphate GlcNAc-1-phosphate transferase: Mlg_2342.
UDP-N-acetyl-alpha-D-glucosamine => UDP-2-acetamido-4-dehydro-2,6-dideoxyglucose. UDP-N-acetyl-alpha-D-glucosamine <=> UDP-2-acetamido-4-dehydro-2,6-dideoxyglucose + H2O (R10266, EC 4.2.1.135). Catalysed by UDP-N-acetylglucosamine 4,6-dehydratase: Mlg_0802.

This pathway is Teichoic acid biosynthesis - Alkalilimnicola ehrlichii.
KEGG pathway aeh00552
Class: Metabolism > Glycan biosynthesis and metabolism

Teichoic acids (TAs) are a class of cell surface glycopolymers found in the cell wall of Gram-positive bacteria. They are anionic polymers consisting of glycerol phosphate (GroP) or ribitol phosphate (RboP) repeat units linked by phosphodiester bonds. There are two types of teichoic acids: wall teichoic acid (WTA), which is attached to peptidoglycan by a disaccharide linkage unit, and lipoteichoic acid (LTA), which is attached to the plasma membrane by the Glc-DAG anchor. The repat units of both WTA and LTA may further be modified by glycosyl residues and/or D-alanine esters, generating structural variations.
